Organism: Sanguibacter inulinus. Proteins placed by automatic annotation (unreviewed entries).

Member: anhydro-N-acetylmuramic acid kinase (EC 2.7.1.170). Genes: anmK (HZZ10_18300, A0A853EYK6)
  1,6-anhydro-N-acetyl-beta-muramate + ATP + H2O = N-acetyl-D-muramate 6-phosphate + ADP + H(+) [RHEA:24952]

Pathway: peptidoglycan recycling (cell wall biogenesis) in Sanguibacter inulinus.
